Efferocytosis - Roseateles depolymerans
KEGG pathway rdp04148
Organism: Roseateles depolymerans (Prokaryotes > Bacteria > Betaproteobacteria > Roseateles)
Derived from the reference map by orthology, which does not show that the pathway is active here.
Class: Cellular Processes > Transport and catabolism

## Genes
* RD2015_2895: Arginase [K01476; EC 3.5.3.1]
* RD2015_3803: Arginase [K01476; EC 3.5.3.1]
* RD2015_1295: Ubiquinol-cytochrome c reductase iron-sulfur subunit [K00411; EC 7.1.1.8]
